# Protein biosynthesis > aminoacyl-tRNA synthetase activities > glutamyl-tRNA-dependent amidotransferase complex > component GatC

Organism: Brassica napus
Source: MapMan bin assignment (PLAZA 5.0)

Genes assigned to this bin (4):
C07p59400, A03p61670, C03p86910, A08p17840

Identifier: 17.2.8.3
Parent bin: Protein biosynthesis > aminoacyl-tRNA synthetase activities > glutamyl-tRNA-dependent amidotransferase complex
